Isoleucine, leucine, valine biosynthesis in Sediminibacillus dalangtanensis DP4-553-S

Genome GCF_017792025.1 (Bacilli); 10 of 11 orthologous groups present.

- IlvA, Threonine deaminase (COG1171; EC 4.3.1.19): ERJ70_RS06605 (WP_209368065.1, 324 aa), ERJ70_RS09880 (WP_209368947.1, 419 aa)
  L-threonine = 2-oxobutanoate + NH4(+)
- IlvB, Acetolactate synthase large subunit (COG0028; EC 2.2.1.6): ERJ70_RS03310 (WP_209367145.1, 543 aa), ERJ70_RS07855 (WP_209368407.1, 573 aa)
  2 pyruvate + H(+) = (2S)-2-acetolactate + CO2
- IlvH, Acetolactate synthase small subunit (COG0440; EC 2.2.1.6): ERJ70_RS07850 (WP_209368406.1, 174 aa)
  2 pyruvate + H(+) = (2S)-2-acetolactate + CO2
- IlvC, Ketol-acid reductoisomerase (COG0059; EC 1.1.1.86): ERJ70_RS07845 (WP_209368404.1, 344 aa)
  (1) (2R)-2,3-dihydroxy-3-methylbutanoate + NADP(+) = (2S)-2-acetolactate + NADPH + H(+). (2) (2R,3R)-2,3-dihydroxy-3-methylpentanoate + NADP(+) = (S)-2-ethyl-2-hydroxy-3-oxobutanoate + NADPH + H(+)
- IlvD, Dihydroxyacid dehydratase (COG0129; EC 4.2.1.9): ERJ70_RS00680 (WP_209366492.1, 559 aa)
  (2R)-2,3-dihydroxy-3-methylbutanoate = 3-methyl-2-oxobutanoate + H2O
- LeuA, Isopropylmalate synthase (COG0119; EC 2.3.3.13): ERJ70_RS07840 (WP_209368402.1, 514 aa), ERJ70_RS09645 (WP_209368893.1, 308 aa)
  3-methyl-2-oxobutanoate + acetyl-CoA + H2O = (2S)-2-isopropylmalate + CoA + H(+)
- LeuC, 3-isopropylmalate dehydratase large subunit (COG0065; EC 4.2.1.33): ERJ70_RS07830 (WP_209368397.1, 474 aa)
  (2R,3S)-3-isopropylmalate = (2S)-2-isopropylmalate
- LeuD, 3-isopropylmalate dehydratase small subunit (COG0066; EC 4.2.1.33): ERJ70_RS07825 (WP_209368396.1, 193 aa)
  (2R,3S)-3-isopropylmalate = (2S)-2-isopropylmalate
- IlvE, Branched-chain amino acid aminotransferase (COG0115; EC 2.6.1.42): ERJ70_RS03870 (WP_209367295.1, 289 aa), ERJ70_RS07860 (WP_209368409.1, 302 aa), ERJ70_RS09775 (WP_209368923.1, 357 aa)
  L-leucine + 2-oxoglutarate = 4-methyl-2-oxopentanoate + L-glutamate
- AspB, Alanine aminotransferase (COG0436; EC 2.6.1.2): ERJ70_RS00695 (WP_209366494.1, 391 aa), ERJ70_RS01155 (WP_209366575.1, 392 aa), ERJ70_RS08075 (WP_209368469.1, 385 aa), ERJ70_RS10215 (WP_209369297.1, 393 aa)
  L-alanine + 2-oxoglutarate = pyruvate + L-glutamate
Not found in this genome: TyrB (COG1448)
